MapMan bin: External stimuli response > drought > stomatal closure signalling
Species: Triticum aestivum
Database: MapMan bin assignment (PLAZA 5.0)
Identifier: 26.5.1
Parent bin: External stimuli response > drought
Child terms with annotated genes: External stimuli response > drought > stomatal closure signalling > histone methylase (CAU1/PRMT5) (3); External stimuli response > drought > stomatal closure signalling > calcium sensor (CAS) (3)

External stimuli response > drought > stomatal closure signalling > histone methylase (CAU1/PRMT5) (3):
LOC123132175, LOC123136208, LOC123143713

External stimuli response > drought > stomatal closure signalling > calcium sensor (CAS) (3):
- LOC123128271 (calcium sensing receptor, chloroplastic)
- LOC123145384 (calcium sensing receptor, chloroplastic)
- LOC123138125 (calcium sensing receptor, chloroplastic)
